Fatty acid beta-oxidation in Daedalea quercina L-15889

Class: Lipid metabolism. Proteins placed by automatic annotation (unreviewed entries).

Other members. Genes: DAEQUDRAFT_671348 (A0A165PPP8), DAEQUDRAFT_722281 (A0A165TAK3)
